# Starch and sucrose metabolism - Candidatus Liberibacter americanus
KEGG pathway lar00500
Organism: Candidatus Liberibacter americanus (Prokaryotes > Bacteria > Alphaproteobacteria > Liberibacter)
Derived from the reference map by orthology, which does not show that the pathway is active here.
Class: Metabolism > Carbohydrate metabolism

Reactions:
  D-Glucose 1-phosphate <=> D-Glucose 6-phosphate (R08639, EC 5.4.2.2). Catalysed by phosphoglucomutase: pgm (lam_631).
  D-Glucose => D-Glucose 6-phosphate. ATP + D-Glucose <=> ADP + D-Glucose 6-phosphate (R00299, EC 2.7.1.2). Catalysed by glucokinase: glk (lam_872).
